Organism: Chara braunii
Source: MapMan bin assignment (PLAZA 5.0)

Genes assigned to this bin (1):
- CBR_g12518

MapMan bin: RNA processing > RNA modification > adenosine deamination > tRNA adenosine deaminase (TAD1)
Identifier: 16.5.1.1
Parent bin: RNA processing > RNA modification > adenosine deamination
